UDP-N-acetyl-alpha-D-glucosamine biosynthesis in Duganella sacchari

Class: Nucleotide-sugar biosynthesis. Proteins placed by automatic annotation (unreviewed entries).

Sub-pathway: UDP-N-acetyl-alpha-D-glucosamine from N-acetyl-alpha-D-glucosamine 1-phosphate
Step 1 of 1: UDP-N-acetylglucosamine diphosphorylase (EC 2.7.7.23); glucosamine-1-phosphate N-acetyltransferase (EC 2.3.1.157). Genes: glmU (SAMN05192549_103163, A0A1M7MHQ0)
  N-acetyl-alpha-D-glucosamine 1-phosphate + UTP + H(+) = UDP-N-acetyl-alpha-D-glucosamine + diphosphate [RHEA:13509]
  alpha-D-glucosamine 1-phosphate + acetyl-CoA = N-acetyl-alpha-D-glucosamine 1-phosphate + CoA + H(+) [RHEA:13725]
